# Lipoic acid metabolism - Myotis yumanensis (Yuma myotis)
KEGG pathway myum00785
Organism: Myotis yumanensis (Yuma myotis) (Eukaryotes > Animals > Mammals > Chiroptera)
Projected from a reference pathway through KEGG orthologs, so not all of it need apply to this organism.
Class: Metabolism > Metabolism of cofactors and vitamins

[Pyruvate oxidation, pyruvate => acetyl-CoA (module M00307, complete in this genome)]
Step 1: Pyruvate + Thiamin diphosphate => 2-(alpha-Hydroxyethyl)thiamine diphosphate. Pyruvate + Thiamin diphosphate <=> 2-(alpha-Hydroxyethyl)thiamine diphosphate + CO2 (R00014, EC 1.2.4.1). Catalysed by pyruvate dehydrogenase E1 component subunit alpha: PDHA2 (139006561), 139009322; pyruvate dehydrogenase E1 component subunit beta: PDHB (138992247).
Step 2: 2-(alpha-Hydroxyethyl)thiamine diphosphate + Enzyme N6-(lipoyl)lysine <=> [Dihydrolipoyllysine-residue acetyltransferase] S-acetyldihydrolipoyllysine + Thiamin diphosphate (R03270, EC 1.2.4.1). Catalysed by pyruvate dehydrogenase E1 component subunit alpha: PDHA2, 139009322; pyruvate dehydrogenase E1 component subunit beta: PDHB.
Step 3: [Dihydrolipoyllysine-residue acetyltransferase] S-acetyldihydrolipoyllysine => Acetyl-CoA + Enzyme N6-(dihydrolipoyl)lysine. Acetyl-CoA + Enzyme N6-(dihydrolipoyl)lysine <=> CoA + [Dihydrolipoyllysine-residue acetyltransferase] S-acetyldihydrolipoyllysine (R02569, EC 2.3.1.12). Catalysed by pyruvate dehydrogenase E2 component (dihydrolipoyllysine-residue acetyltransferase): DLAT (139017515).
Alternative to steps 1-3: Pyruvate => Acetyl-CoA. Pyruvate + CoA + NAD+ <=> Acetyl-CoA + CO2 + NADH + H+ (R00209, EC 1.2.1.104). Catalysed by pyruvate dehydrogenase E1 component subunit alpha: PDHA2, 139009322; pyruvate dehydrogenase E1 component subunit beta: PDHB; dihydrolipoyl dehydrogenase: DLD (139016519); pyruvate dehydrogenase E2 component (dihydrolipoyllysine-residue acetyltransferase): DLAT.
Step 4: Enzyme N6-(dihydrolipoyl)lysine <=> Enzyme N6-(lipoyl)lysine. Enzyme N6-(dihydrolipoyl)lysine + NAD+ <=> Enzyme N6-(lipoyl)lysine + NADH + H+ (R07618, EC 1.8.1.4). Catalysed by dihydrolipoyl dehydrogenase: DLD.

[Glycine cleavage system (module M00621, complete in this genome)]
Step 1: Glycine + Lipoylprotein <=> [Protein]-S8-aminomethyldihydrolipoyllysine + CO2 (R03425, EC 1.4.4.2). Catalysed by glycine cleavage system P protein (glycine dehydrogenase): GLDC (139021251).
Step 2: [Protein]-S8-aminomethyldihydrolipoyllysine + Tetrahydrofolate <=> Dihydrolipoylprotein + 5,10-Methylenetetrahydrofolate + Ammonia (R04125, EC 2.1.2.10). Catalysed by glycine cleavage system T protein (aminomethyltransferase): AMT (138992456).
Step 3: Dihydrolipoylprotein <=> Lipoylprotein. Dihydrolipoylprotein + NAD+ <=> Lipoylprotein + NADH + H+ (R03815, EC 1.8.1.4). Catalysed by dihydrolipoyl dehydrogenase: DLD.
Step 4: From the substrate of step 2: Glycine + Tetrahydrofolate => Ammonia + 5,10-Methylenetetrahydrofolate. Glycine + Tetrahydrofolate + NAD+ <=> 5,10-Methylenetetrahydrofolate + Ammonia + CO2 + NADH + H+ (R01221, EC 1.4.1.27). Catalysed by glycine cleavage system P protein (glycine dehydrogenase): GLDC; dihydrolipoyl dehydrogenase: DLD; glycine cleavage system T protein (aminomethyltransferase): AMT; glycine cleavage system H protein: GCSH (138996812), 139015804.

[Lipoic acid biosynthesis, animals and bacteria, octanoyl-ACP => dihydrolipoyl-H => dihydrolipoyl-E2 (module M00883, complete in this genome)]
Step 1: Octanoyl-[acp] => [Glycine cleavage system H]-N6-octanoyl-L-lysine. Octanoyl-[acp] + Glycine cleavage system H <=> [Glycine cleavage system H]-N6-octanoyl-L-lysine + Acyl-carrier protein (R12428, EC 2.3.1.181). Catalysed by lipoyl(octanoyl) transferase 2: LIPT2 (139018204).
Step 2: [Glycine cleavage system H]-N6-octanoyl-L-lysine => Dihydrolipoylprotein. [Glycine cleavage system H]-N6-octanoyl-L-lysine + [Fe-S] cluster scaffold protein carrying a [4Fe-4S]2+ cluster + 2 S-Adenosyl-L-methionine + 2 Reduced [2Fe-2S] ferredoxin + 8 H+ <=> Dihydrolipoylprotein + [Fe-S] cluster scaffold protein + 2 Hydrogen sulfide + 4 Fe2+ + 2 L-Methionine + 2 5'-Deoxyadenosine + 2 Oxidized [2Fe-2S] ferredoxin (R12424, EC 2.8.1.8). Catalysed by lipoyl synthase: LIAS (138996671).
Step 3: Dihydrolipoylprotein => Enzyme N6-(dihydrolipoyl)lysine. Dihydrolipoylprotein + Lipoyl-carrier protein E2 <=> Glycine cleavage system H + Enzyme N6-(dihydrolipoyl)lysine (R12432, EC 2.3.1.204). Catalysed by lipoyltransferase 1: LIPT1 (138995883).

[Lipoic acid biosynthesis, plants and bacteria, octanoyl-ACP => dihydrolipoyl-E2/H (module M00881, partly present)]
Step 1: Octanoyl-[acp] => [Lipoyl-carrier protein E2]-N6-octanoyl-L-lysine. Octanoyl-[acp] + Lipoyl-carrier protein E2 <=> [Lipoyl-carrier protein E2]-N6-octanoyl-L-lysine + Acyl-carrier protein (R12427, EC 2.3.1.181). Catalysed by lipoyltransferase 1: LIPT1.
Step 2: [Lipoyl-carrier protein E2]-N6-octanoyl-L-lysine => Enzyme N6-(dihydrolipoyl)lysine. [Lipoyl-carrier protein E2]-N6-octanoyl-L-lysine + [Fe-S] cluster scaffold protein carrying a [4Fe-4S]2+ cluster + 2 S-Adenosyl-L-methionine + 2 Reduced [2Fe-2S] ferredoxin + 8 H+ <=> Enzyme N6-(dihydrolipoyl)lysine + [Fe-S] cluster scaffold protein + 2 Hydrogen sulfide + 4 Fe2+ + 2 L-Methionine + 2 5'-Deoxyadenosine + 2 Oxidized [2Fe-2S] ferredoxin (R12423, EC 2.8.1.8). Catalysed by lipoyl synthase: LIAS.
Step 3: From the substrate of step 1: Octanoyl-[acp] => [Glycine cleavage system H]-N6-octanoyl-L-lysine. Reaction R12428 (LIPT2), as in step 1 of module M00883.
Step 4: [Glycine cleavage system H]-N6-octanoyl-L-lysine => Dihydrolipoylprotein. Reaction R12424 (LIAS), as in step 2 of module M00883.

[Further reactions]
Links Enzyme N6-(dihydrolipoyl)lysine + 2-Methylpropanoyl-CoA and [Dihydrolipoyllysine-residue (2-methylpropanoyl)transferase] S-(2-methylpropanoyl)dihydrolipoyllysine. 2-Methylpropanoyl-CoA + Enzyme N6-(dihydrolipoyl)lysine <=> CoA + [Dihydrolipoyllysine-residue (2-methylpropanoyl)transferase] S-(2-methylpropanoyl)dihydrolipoyllysine (R02662, EC 2.3.1.168). Catalysed by 2-oxoisovalerate dehydrogenase E2 component (dihydrolipoyl transacylase): DBT (138995413).
Links Enzyme N6-(dihydrolipoyl)lysine + (S)-2-Methylbutanoyl-CoA and [Dihydrolipoyllysine-residue (2-methylpropanoyl)transferase] S-(2-methylbutanoyl)dihydrolipoyllysine. (S)-2-Methylbutanoyl-CoA + Enzyme N6-(dihydrolipoyl)lysine <=> CoA + [Dihydrolipoyllysine-residue (2-methylpropanoyl)transferase] S-(2-methylbutanoyl)dihydrolipoyllysine (R03174, EC 2.3.1.168). Catalysed by 2-oxoisovalerate dehydrogenase E2 component (dihydrolipoyl transacylase): DBT.
Links Enzyme N6-(dihydrolipoyl)lysine + 3-Methylbutanoyl-CoA and [Dihydrolipoyllysine-residue (2-methylpropanoyl)transferase] S-(3-methylbutanoyl)dihydrolipoyllysine. 3-Methylbutanoyl-CoA + Enzyme N6-(dihydrolipoyl)lysine <=> CoA + [Dihydrolipoyllysine-residue (2-methylpropanoyl)transferase] S-(3-methylbutanoyl)dihydrolipoyllysine (R04097, EC 2.3.1.168). Catalysed by 2-oxoisovalerate dehydrogenase E2 component (dihydrolipoyl transacylase): DBT.
2-Oxoglutarate + Thiamin diphosphate => 3-Carboxy-1-hydroxypropyl-ThPP. 2-Oxoglutarate + Thiamin diphosphate <=> 3-Carboxy-1-hydroxypropyl-ThPP + CO2 (R00621, EC 1.2.4.2). Catalysed by 2-oxoglutarate dehydrogenase E1 component: OGDH (139016607), OGDHL (139022105).
3-Carboxy-1-hydroxypropyl-ThPP + Enzyme N6-(lipoyl)lysine <=> [Dihydrolipoyllysine-residue succinyltransferase] S-succinyldihydrolipoyllysine + Thiamin diphosphate (R03316, EC 1.2.4.2). Catalysed by 2-oxoglutarate dehydrogenase E1 component: OGDH, OGDHL.
Links Thiamin diphosphate + 3-Methyl-2-oxobutanoic acid and 2-Methyl-1-hydroxypropyl-ThPP. 3-Methyl-2-oxobutanoic acid + Thiamin diphosphate <=> 2-Methyl-1-hydroxypropyl-ThPP + CO2 (R07599, EC 1.2.4.4). Catalysed by 2-oxoisovalerate dehydrogenase E1 component subunit alpha: BCKDHA (138997118); 2-oxoisovalerate dehydrogenase E1 component subunit beta: BCKDHB (139012366).
Links 2-Methyl-1-hydroxypropyl-ThPP + Enzyme N6-(lipoyl)lysine and Thiamin diphosphate + [Dihydrolipoyllysine-residue (2-methylpropanoyl)transferase] S-(2-methylpropanoyl)dihydrolipoyllysine. 2-Methyl-1-hydroxypropyl-ThPP + Enzyme N6-(lipoyl)lysine <=> [Dihydrolipoyllysine-residue (2-methylpropanoyl)transferase] S-(2-methylpropanoyl)dihydrolipoyllysine + Thiamin diphosphate (R07600, EC 1.2.4.4). Catalysed by 2-oxoisovalerate dehydrogenase E1 component subunit alpha: BCKDHA; 2-oxoisovalerate dehydrogenase E1 component subunit beta: BCKDHB.
Links Thiamin diphosphate + 4-Methyl-2-oxopentanoate and 3-Methyl-1-hydroxybutyl-ThPP. 4-Methyl-2-oxopentanoate + Thiamin diphosphate <=> 3-Methyl-1-hydroxybutyl-ThPP + CO2 (R07601, EC 1.2.4.4). Catalysed by 2-oxoisovalerate dehydrogenase E1 component subunit alpha: BCKDHA; 2-oxoisovalerate dehydrogenase E1 component subunit beta: BCKDHB.
Links 3-Methyl-1-hydroxybutyl-ThPP + Enzyme N6-(lipoyl)lysine and Thiamin diphosphate + [Dihydrolipoyllysine-residue (2-methylpropanoyl)transferase] S-(3-methylbutanoyl)dihydrolipoyllysine. 3-Methyl-1-hydroxybutyl-ThPP + Enzyme N6-(lipoyl)lysine <=> [Dihydrolipoyllysine-residue (2-methylpropanoyl)transferase] S-(3-methylbutanoyl)dihydrolipoyllysine + Thiamin diphosphate (R07602, EC 1.2.4.4). Catalysed by 2-oxoisovalerate dehydrogenase E1 component subunit alpha: BCKDHA; 2-oxoisovalerate dehydrogenase E1 component subunit beta: BCKDHB.
Links Thiamin diphosphate + (S)-3-Methyl-2-oxopentanoic acid and 2-Methyl-1-hydroxybutyl-ThPP. (S)-3-Methyl-2-oxopentanoic acid + Thiamin diphosphate <=> 2-Methyl-1-hydroxybutyl-ThPP + CO2 (R07603, EC 1.2.4.4). Catalysed by 2-oxoisovalerate dehydrogenase E1 component subunit alpha: BCKDHA; 2-oxoisovalerate dehydrogenase E1 component subunit beta: BCKDHB.
Links 2-Methyl-1-hydroxybutyl-ThPP + Enzyme N6-(lipoyl)lysine and Thiamin diphosphate + [Dihydrolipoyllysine-residue (2-methylpropanoyl)transferase] S-(2-methylbutanoyl)dihydrolipoyllysine. 2-Methyl-1-hydroxybutyl-ThPP + Enzyme N6-(lipoyl)lysine <=> [Dihydrolipoyllysine-residue (2-methylpropanoyl)transferase] S-(2-methylbutanoyl)dihydrolipoyllysine + Thiamin diphosphate (R07604, EC 1.2.4.4). Catalysed by 2-oxoisovalerate dehydrogenase E1 component subunit alpha: BCKDHA; 2-oxoisovalerate dehydrogenase E1 component subunit beta: BCKDHB.
Thiamin diphosphate + 2-Oxoadipate => 4-Carboxy-1-hydroxybutyryl-ThPP. 2-Oxoadipate + Thiamin diphosphate <=> 4-Carboxy-1-hydroxybutyryl-ThPP + CO2 (R13166, EC 1.2.4.-). Catalysed by 2-oxoadipate dehydrogenase E1 component: DHTKD1 (139019426).
4-Carboxy-1-hydroxybutyryl-ThPP + Enzyme N6-(lipoyl)lysine <=> [Dihydrolipoyllysine-residue succinyltransferase] S-glutaryldihydrolipoyllysine + Thiamin diphosphate (R13167, EC 1.2.4.-). Catalysed by 2-oxoadipate dehydrogenase E1 component: DHTKD1.
[Dihydrolipoyllysine-residue succinyltransferase] S-glutaryldihydrolipoyllysine => Enzyme N6-(dihydrolipoyl)lysine + Glutaryl-CoA. Glutaryl-CoA + Enzyme N6-(dihydrolipoyl)lysine <=> CoA + [Dihydrolipoyllysine-residue succinyltransferase] S-glutaryldihydrolipoyllysine (R02571, EC 2.3.1.61). Catalysed by 2-oxoglutarate dehydrogenase E2 component (dihydrolipoamide succinyltransferase): DLST (139011198).
[Dihydrolipoyllysine-residue succinyltransferase] S-succinyldihydrolipoyllysine => Succinyl-CoA + Enzyme N6-(dihydrolipoyl)lysine. Succinyl-CoA + Enzyme N6-(dihydrolipoyl)lysine <=> CoA + [Dihydrolipoyllysine-residue succinyltransferase] S-succinyldihydrolipoyllysine (R02570, EC 2.3.1.61). Catalysed by 2-oxoglutarate dehydrogenase E2 component (dihydrolipoamide succinyltransferase): DLST.
(R)-Lipoate => Lipoyl-AMP. ATP + (R)-Lipoate <=> Diphosphate + Lipoyl-AMP (R07770, EC 6.3.1.20). Catalysed by medium-chain acyl-CoA ligase / lipoate-activating enzyme: 139009266.
Lipoyl-AMP => Enzyme N6-(lipoyl)lysine. Lipoyl-AMP + Lipoyl-carrier protein E2 <=> Enzyme N6-(lipoyl)lysine + AMP (R12450). Catalysed by lipoyltransferase 1: LIPT1.

[Modules complete in this genome]
Glycine cleavage system (M00621)
Pyruvate oxidation, pyruvate => acetyl-CoA (M00307)
Lipoic acid biosynthesis, eukaryotes, octanoyl-ACP => dihydrolipoyl-H (M00882)
Lipoic acid biosynthesis, animals and bacteria, octanoyl-ACP => dihydrolipoyl-H => dihydrolipoyl-E2 (M00883)
